Organism: Cardamine hirsuta
Source: MapMan bin assignment (PLAZA 5.0)

Cis-trans-isomerase (7):
CARHR024970, CARHR044020, CARHR081200, CARHR096690, CARHR142710, CARHR217170, CARHR248660

Intramolecular oxidoreductase (2):
CARHR259470, CARHR271410

Intramolecular transferase (4):
CARHR021820, CARHR009750, CARHR138240, CARHR082890

MapMan bin: Enzyme classification > EC_5 isomerases
Identifier: 50.5
Parent bin: Enzyme classification
Child terms with annotated genes: Enzyme classification > EC_5 isomerases > EC_5.2 cis-trans-isomerase (7); Enzyme classification > EC_5 isomerases > EC_5.3 intramolecular oxidoreductase (2); Enzyme classification > EC_5 isomerases > EC_5.4 intramolecular transferase (4)
